MapMan bin: Solute transport > carrier-mediated transport > MFS superfamily > nitrate transporter (NRT2)
Species: Vaccinium macrocarpon
Database: MapMan bin assignment (PLAZA 5.0)
Identifier: 24.2.2.10
Parent bin: Solute transport > carrier-mediated transport > MFS superfamily

Genes assigned to this bin (3):
- vmacro01145
- vmacro18273
- vmacro01146
